LPS lipid A biosynthesis in Candidatus Vecturithrix granuli

Class: Bacterial outer membrane biogenesis. Proteins placed by automatic annotation (unreviewed entries).

Member: UDP-3-O-(3-hydroxymyristoyl)glucosamine N-acyltransferase (EC 2.3.1.191). Genes: lpxD (U27_04936, A0A081C059)
  a UDP-3-O-[(3R)-3-hydroxyacyl]-alpha-D-glucosamine + a (3R)-hydroxyacyl-[ACP] = a UDP-2-N,3-O-bis[(3R)-3-hydroxyacyl]-alpha-D-glucosamine + holo-[ACP] + H(+) [RHEA:53836]
Member: lipid-A-disaccharide synthase (EC 2.4.1.182). Genes: lpxB (U27_01053, A0A081C9A0)
  a lipid X + a UDP-2-N,3-O-bis[(3R)-3-hydroxyacyl]-alpha-D-glucosamine = a lipid A disaccharide + UDP + H(+) [RHEA:67828]
